XMP biosynthesis via de novo pathway in Egicoccus halophilus

Class: Purine metabolism. Proteins placed by automatic annotation (unreviewed entries).

Sub-pathway: XMP from IMP
Step 1 of 1: IMP dehydrogenase (EC 1.1.1.205). Genes: guaB (GCM10011354_28800, A0A8J3EV34)
  IMP + NAD(+) + H2O = XMP + NADH + H(+) [RHEA:11708]
